One subsystem of 238.47 (emmamglass/ProbioticsAndWomensHealth), a genome-scale metabolic model of Elizabethkingia meningoseptica: 15 reactions and 27 genes.
The model file names no subsystems; reactions are grouped by the subsystem or pathway that their identifiers have in BiGG, VMH, KEGG or MetaCyc, so a group may be only a fragment of its pathway.
Gene identifiers with a prefix, such as fbe:FF125_09250, appear to be sequence matches in KEGG and can belong to other species.

- Chitobiose + H2O <=> 2 N-Acetyl-beta-D-glucosamine in the cytosol. chitobiose N-acetylglucosaminohydrolase (EC 3.2.1.52), encoded by fbe:FF125_09250 or emg:BBD33_11115 or emg:BBD33_02070 or ecog:FIV45_17100 or ssv:SSU98_0629 or efa:EF0114 or emg:BBD33_07130 or gdj:Gdia_1396 or emg:BBD33_15000 or emg:BBD33_05925.
- UDP-N-acetylglucosamine <=> UDP-N-acetyl-D-mannosamine in the cytosol. UDP-N-acetyl-D-glucosamine 2-epimerase (EC 5.1.3.14), encoded by chry:CEY12_09775 or xdo:XDD1_0162.
- H2O + 2 NAD + UDP-N-acetyl-D-mannosamine <=> UDP-N-acetyl-D-mannosaminouronate + 2 NADH + 3 H+ in the cytosol. UDP-N-acetyl-D-mannosamine:NAD+ 1-oxidoreductase (EC 1.1.1.-, 1.1.1.336), encoded by myr:MYRA21_3376.
- UDP-N-acetylglucosamine => UDP-2-acetamido-2,6-dideoxy-beta-L-arabino-4-hexulose + H2O in the cytosol. Udp-N-Acetylglucosamine Hydro-Lyase (Inverting; Udp-2-Acetamido-2,6-Dideoxy-Beta-L-Arabino-Hexos-4-Ulose-Forming) (EC 4.2.1.115), encoded by elz:FCS00_14700 or dal:Dalk_0626 or gah:GAH_01467.
- H2O + 2 NAD + UDP-N-acetylglucosamine <=> UDP-N-acetyl-D-glucosaminouronate + 2 NADH + 3 H+ in the cytosol. UDP-N-acetyl-D-glucosamine:NAD+ 6-oxidoreductase (EC 1.1.1.136), encoded by hsc:HVS_10085.
- UDP-N-acetylglucosamine <=> UDP-N-acetyl-D-galactosamine in the cytosol. UDP-N-acetyl-D-glucosamine 4-epimerase (EC 5.1.3.2, 5.1.3.7), encoded by mtt:Ftrac_1658.
- H2O + 2 NAD + UDP-N-acetyl-D-galactosamine <=> UDP-N-acetyl-D-galactosaminuronic acid + 2 NADH + 3 H+ in the cytosol. rxn04703 (EC 1.1.1.-), encoded by emg:BBD33_08285.
- UDP-L-Ara4FN + H+ + Undecaprenylphosphate <=> Undecaprenyl phosphate alpha-L-Ara4FN + UDP in the cytosol. Udp-4-Deoxy-4-Formamido-L-Arabinose:Undecaprenyl-Phosphate 4-Deoxy-4-Formamido-L-Arabinosyltransferase (EC 2.4.2.-, 2.7.8.30), encoded by gur:Gura_3696 or dbr:Deba_2097.
- UDP-N-acetylglucosamine + Phosphoenolpyruvate => UDP-N-acetylglucosamine enolpyruvate + Phosphate in the cytosol. Phosphoenolpyruvate:Udp-N-Acetyl-D-Glucosamine 1-Carboxyvinyl-Transferase (EC 2.5.1.7), encoded by emg:BBD33_00435.
- NADP + UDP-MurNAc <=> NADPH + H+ + UDP-N-acetylglucosamine enolpyruvate in the cytosol. UDP-N-acetylmuramate:NADP+ oxidoreductase (EC 1.1.1.158, 1.3.1.98), encoded by emg:BBD33_00465.
- UDP-MurNAc + NAD <=> NADH + H+ + UDP-N-acetylglucosamine enolpyruvate in the cytosol. UDP-N-acetylmuramate:NADP+ oxidoreductase (EC 1.1.1.158, 1.3.1.98), encoded by emg:BBD33_00465.
- GLUM + ATP <=> ADP + H+ + D-Glucosamine phosphate in the cytosol. Atp:D-Glucosamine 6-Phosphotransferase (EC 2.7.1.1, 2.7.1.8), encoded by ran:Riean_1469.
- D-Glucosamine phosphate + Acetyl-CoA => N-Acetyl-D-glucosamine 6-phosphate + CoA + H+ in the cytosol. Glucosamine-Phosphate N-Acetyltransferase (EC 2.3.1.4), encoded by nkr:NKOR_02790.
- H2O + D-Glucosamine phosphate <=> NH3 + 6-O-phosphonato-beta-D-fructofuranose in the cytosol. D-Glucosamine-6-Phosphate Aminohydrolase (Ketol Isomerizing) (EC 3.5.99.6), encoded by emg:BBD33_03250.
- UDP-2-acetamido-4-amino-2,4,6-trideoxy-beta-L-altrose + Acetyl-CoA => UDP-2,4-bis(acetamido)-2,4,6-trideoxy-beta-L-altropyranose + CoA + H+ in the cytosol. acetyl-CoA:UDP-4-amino-4,6-dideoxy-N-acetyl-beta-L-altrosamine 4-N-acetyltransferase (EC 2.3.1.-, 2.3.1.202), encoded by metf:CFE53_01725.

Genes: fbe:FF125_09250, emg:BBD33_11115, emg:BBD33_02070, ecog:FIV45_17100, ssv:SSU98_0629, efa:EF0114, emg:BBD33_07130, gdj:Gdia_1396, emg:BBD33_15000, emg:BBD33_05925, chry:CEY12_09775, xdo:XDD1_0162, nkr:NKOR_02790, elz:FCS00_14700, dal:Dalk_0626, gah:GAH_01467, emg:BBD33_03250, hsc:HVS_10085, mtt:Ftrac_1658, gur:Gura_3696, dbr:Deba_2097, emg:BBD33_08285, emg:BBD33_00435, ran:Riean_1469, emg:BBD33_00465, myr:MYRA21_3376, metf:CFE53_01725

Subsystem: Amino sugar and nucleotide sugar metabolism